Target: Impg1
Organism: Mus musculus (translated from human by orthology)
Identifier: Q8R1W8
Protein name: Interphotoreceptor matrix proteoglycan 1

Regulation collected from pathway and interaction resources:
- Ar (Androgen receptor) regulates transcription of Impg1 [HTRIdb; PMID 20610535]